Isomerases: intramolecular oxidoreductases (EC 5.3) in the metabolic network seed_Seed100226_1 of Streptomyces coelicolor (strain ATCC BAA-471 / A3(2) / M145)

- hydroxypyruvate aldose-ketose-isomerase (rxn01015): 3-hydroxypyruvate <=> 2-hydroxy-3-oxopropanoate [cytoplasm]. Genes: peg.6151. EC 5.3.1.22
- Isopentenyl-diphosphate delta3-delta2-isomerase (rxn00830): dimethylallyl diphosphate <=> isopentenyl diphosphate [cytoplasm]. Genes: peg.6687. EC 5.3.3.2
- N-(5-Phospho-beta-D-ribosyl)anthranilate ketol-isomerase (rxn02508): 1-(2-carboxyphenylamino)-1-deoxy-D-ribulose 5-phosphate <=> N-(5-phospho-beta-D-ribosyl)anthranilate [cytoplasm]. EC 5.3.1.24
- N-(5'-Phospho-D-ribosylformimino)-5-amino-1- (5''-phospho-D-ribosyl)-4-imidazolecarboxamide ketol-isomerase (rxn03175): 1-(5-phospho-beta-D-ribosyl)-5-[(5-phospho-beta-D-ribosylamino)methylideneamino]imidazole-4-carboxamide <=> 5-[(5-phospho-1-deoxy-D-ribulos-1-ylimino)methylamino]-1-(5-phospho-beta-D-ribosyl)imidazole-4-carboxamide [cytoplasm]. Genes: peg.2016. EC 5.3.1.16
- L-Rhamnose ketol-isomerase (rxn01761): L-rhamnulose <=> L-rhamnopyranose [cytoplasm]. Genes: peg.780. EC 5.3.1.14
- D-glycero-beta-D-manno-heptose-7-phosphate aldose-ketose-isomerase (rxn03917): D-glycero-beta-D-manno-heptose 7-phosphate <=> D-sedoheptulose 7-phosphate [cytoplasm]. Genes: peg.6131. EC 5.3.1.28
- 5-Methylthio-5-deoxy-D-ribose-1-phosphate ketol-isomerase (rxn03057): 5-(methylsulfanyl)-alpha-D-ribose 1-phosphate <=> 5-(methylsulfanyl)-D-ribulose 1-phosphate [cytoplasm]. Genes: peg.2976. EC 5.3.1.23
- 5-Deoxy-glucuranate isomerase (rxn12146): DKH <=> 5-deoxy-D-glucuronate [cytoplasm]. Genes: peg.6911. EC 5.3.1.-
- D-ribose-5-phosphate aldose-ketose-isomerase (rxn00777): alpha-D-ribofuranose 5-phosphate <=> D-ribulose 5-phosphate + 2 H(+) [cytoplasm]. Genes: peg.2592 or peg.550. EC 5.3.1.6
- alpha-D-Glucose 6-phosphate ketol-isomerase (rxn01977): beta-D-glucose 6-phosphate <=> D-glucose 6-phosphate [cytoplasm]. Genes: peg.1909 or peg.6596. EC 5.3.1.9
- beta-D-Glucose 6-phosphate ketol-isomerase (rxn02380): beta-D-glucose 6-phosphate <=> beta-D-fructose 6-phosphate [cytoplasm]. Genes: peg.1909 or peg.6596. EC 5.3.1.9
- D-xylose aldose-ketose-isomerase (rxn01044): D-xylose <=> alpha-D-xylulofuranose [cytoplasm]. Genes: peg.1136. EC 5.3.1.5
- D-glucose-6-phosphate aldose-ketose-isomerase (rxn00558): beta-D-fructose 6-phosphate <=> D-glucose 6-phosphate [cytoplasm]. Genes: peg.1909 or peg.6596. EC 5.3.1.9
- D-glyceraldehyde-3-phosphate aldose-ketose-isomerase (rxn00747): D-glyceraldehyde 3-phosphate <=> dihydroxyacetone phosphate [cytoplasm]. Genes: peg.549 or peg.1912. EC 5.3.1.1
- D-glucose aldose-ketose-isomerase (rxn00223): D-glucose <=> D-fructose [cytoplasm]. Genes: peg.1136. EC 5.3.1.5
- 5-Carboxymethyl-2-hydroxymuconate delta2,delta4-2-oxo,delta3-isomerase (rxn03040): 5-oxopent-3-ene-1,2,5-tricarboxylic acid <=> (3E,5R)-5-carboxy-2-oxohept-3-enedioate + 3 H(+) [cytoplasm]. Genes: peg.5498. EC 5.3.3.10
- D-mannose-6-phosphate aldose-ketose-isomerase (rxn00559): beta-D-fructose 6-phosphate <=> alpha-D-mannose 6-phosphate [cytoplasm]. Genes: peg.2987. EC 5.3.1.8
